# Fatty Acid Oxidation (Butanoate) (SMP0373145, PW379043)

Organism: Dialister succinatiphilus YIT 11850
Category: Metabolite Pathway / Metabolic
Propagated by homology from SMP0001033

## Description
Fatty acid oxidation is also known as beta-oxidation. Fatty acids are an important energy source because they are anhydrous and can be reduced. Fatty acids are good sources of energy as they yield more energy than carbohydrates. The fatty acid oxidation pathway degrades fatty acids into acetyl-CoA under anaerobic and aerobic conditions. Enzymes of this pathway can process short and long chain fatty acids. The first step in the pathway is the conversion of acyl-CoA to enoyl-CoA. The pathway continues in a cycle, each turn removing two carbon atoms from the input acyl-CoA to produce acetyl-CoA. Each turn also produces NADH.

## Proteins
acetyl-CoA C-acetyltransferase

## Genes in the diagram
HMPREF9453_01138, HMPREF9453_01115, HMPREF9453_00909

## Compounds and other labels in the diagram
3-Hydroxybutyryl-CoA; Acetoacetyl-CoA; Acetyl-CoA; Adenosine monophosphate; Adenosine triphosphate; an oxidized electron-transfer flavoprotein ; Butyric acid; Butyryl-CoA; Coenzyme A; Crotonoyl-CoA; Hydrogen Ion; NAD; NADH; Reduced electron-transfer flavoprotein; Water

## Reactions among these elements
1. Butyryl-CoA + an oxidized electron-transfer flavoprotein  + Hydrogen Ion => Crotonoyl-CoA + Reduced electron-transfer flavoprotein
2. Acetyl-CoA <=> Coenzyme A + Acetoacetyl-CoA; catalysed by acetyl-CoA C-acetyltransferase
3. Acetoacetyl-CoA => Coenzyme A + Acetyl-CoA; catalysed by acetyl-CoA C-acetyltransferase